MapMan bin: Phytohormone action > auxin > biosynthesis > indole-3-pyruvic acid (IPyA) pathway > flavin-dependent monooxygenase (YUCCA)
Species: Daucus carota
Database: MapMan bin assignment (PLAZA 5.0)
Identifier: 11.2.1.1.2
Parent bin: Phytohormone action > auxin > biosynthesis > indole-3-pyruvic acid (IPyA) pathway

Genes assigned to this bin (15):
DCAR_028710, DCAR_000563, DCAR_012429, DCAR_004697, DCAR_017248, DCAR_018533, DCAR_030776, DCAR_018364, DCAR_000561, DCAR_012617, DCAR_000740, DCAR_027361, DCAR_000560, DCAR_000562, DCAR_000550
